Organism: Parendozoicomonas haliclonae. Proteins placed by automatic annotation (unreviewed entries).

Member: glucose-1-phosphate adenylyltransferase (EC 2.7.7.27). Genes: glgC (EHSB41UT_01714, A0A1X7AI84)
  alpha-D-glucose 1-phosphate + ATP + H(+) = ADP-alpha-D-glucose + diphosphate [RHEA:12120]
Member: starch synthase (EC 2.4.1.21). Genes: glgA (EHSB41UT_01715, A0A1X7AI17)
  [(1->4)-alpha-D-glucosyl](n) + ADP-alpha-D-glucose = [(1->4)-alpha-D-glucosyl](n+1) + ADP + H(+) [RHEA:18189]
Other members. Genes: glgB (EHSB41UT_01716, A0A1X7AKL5)

Pathway: glycogen biosynthesis (glycan biosynthesis) in Parendozoicomonas haliclonae.
